GMP biosynthesis in Solobacterium moorei F0204

Class: Purine metabolism. Proteins placed by automatic annotation (unreviewed entries).

Sub-pathway: GMP from XMP (L-Gln route)
Step 1 of 1: GMP synthase (glutamine-hydrolyzing) (EC 6.3.5.2). Genes: guaA (HMPREF9430_01841, E7MQK5)
  XMP + L-glutamine + ATP + H2O = GMP + L-glutamate + AMP + diphosphate + 2 H(+) [RHEA:11680]
